Pathway: Fructose and mannose metabolism - Berryella intestinalis
KEGG pathway cbac00051
Organism: Berryella intestinalis (Prokaryotes > Bacteria > Actinomycetota > Berryella)
The steps and any description are KEGG's general ones. This genome's genes are matched to them by orthology.
Only part of this genome's gene assignments is listed here.
Class: Metabolism > Carbohydrate metabolism

[Reactions]
D-Fructose 1,6-bisphosphate => D-Fructose 6-phosphate. D-Fructose 1,6-bisphosphate + H2O <=> D-Fructose 6-phosphate + Orthophosphate (R00762, EC 3.1.3.11). Catalysed by fructose-1,6-bisphosphatase II / sedoheptulose-1,7-bisphosphatase: JI75_03870.
D-Fructose 1,6-bisphosphate <=> D-Glyceraldehyde 3-phosphate. D-Fructose 1,6-bisphosphate <=> Glycerone phosphate + D-Glyceraldehyde 3-phosphate (R01068, EC 4.1.2.13). Catalysed by fructose-bisphosphate aldolase / 6-deoxy-5-ketofructose 1-phosphate synthase: JI75_01080.
D-Glyceraldehyde 3-phosphate <=> Glycerone phosphate (R01015, EC 5.3.1.1). Catalysed by triosephosphate isomerase (TIM): tpiA (JI75_03525).
D-Fructose 1-phosphate <=> Glycerone phosphate + D-Glyceraldehyde (R02568, EC 4.1.2.13). Catalysed by fructose-bisphosphate aldolase / 6-deoxy-5-ketofructose 1-phosphate synthase: JI75_01080.
D-Allose 6-phosphate <=> D-Allulose 6-phosphate (R09030, EC 5.3.1.6). Catalysed by ribose 5-phosphate isomerase B: JI75_01240.
